# Chromatin organisation > post-translational histone modification > histone lysine methylation > class-I histone methyltransferase activities > PRC2 histone methylation complex > VRN/FIS/EMF core subcomplexes > component EMF2/VRN2/FIS2

Organism: Chara braunii
Source: MapMan bin assignment (PLAZA 5.0)

Genes assigned to this bin (1):
- CBR_g36845

Identifier: 12.3.3.2.1.1.3
Parent bin: Chromatin organisation > post-translational histone modification > histone lysine methylation > class-I histone methyltransferase activities > PRC2 histone methylation complex > VRN/FIS/EMF core subcomplexes
